Cationic antimicrobial peptide (CAMP) resistance - Fructilactobacillus myrtifloralis
KEGG pathway fmt01503
Organism: Fructilactobacillus myrtifloralis (Prokaryotes > Bacteria > Bacilli > Fructilactobacillus)
Projected from a reference pathway through KEGG orthologs, so not all of it need apply to this organism.
Only part of this genome's gene assignments is listed here.
Class: Human Diseases > Drug resistance: antimicrobial

Genes:
* mprF (M3M35_06400): phosphatidylglycerol lysyltransferase [K14205; EC 2.3.2.3]
